# AALP_AA2G115800 targets

Organism: Arabis alpina
Source: PlantRegMap
Method: promoter scan with the factor's binding motif, no further support

Genes with the motif in their promoter (399):
AALP_AA2G047000, AALP_AA4G190000, AALP_AA4G265100, AALP_AA3G172600, AALP_AA3G291700, AALP_AA4G172500, AALP_AA3G279300, AALP_AA6G241900, AALP_AA5G070400, AALP_AA1G221400, AALP_AA8G205600, AALP_AA1G173000, AALP_AA6G056800, AALP_AA8G192000, AALP_AAs42262U000500, AALP_AA4G186500, AALP_AA2G172400, AALP_AA7G036500, AALP_AA7G133700, AALP_AA8G197400, AALP_AA3G336600, AALP_AA7G157700, AALP_AA8G281400, AALP_AA8G303000, AALP_AA7G205500,
AALP_AA8G407800, AALP_AA6G096500, AALP_AA8G511000, AALP_AAs60910U000600, AALP_AA3G245400, AALP_AA5G178000, AALP_AA8G180800, AALP_AA3G011900, AALP_AA2G172200, AALP_AA3G160400, AALP_AA5G261000, AALP_AA8G430600, AALP_AA1G044800, AALP_AA1G024300, AALP_AA7G021000, AALP_AA3G308500, AALP_AA8G170200, AALP_AA2G094200, AALP_AAs65400U000600, AALP_AA3G303600, AALP_AA2G012700, AALP_AA2G145500, AALP_AA1G170000, AALP_AA7G069700, AALP_AA1G194700,
AALP_AA4G035900, AALP_AA2G025800, AALP_AAs71396U000200, AALP_AA5G189100, AALP_AA6G095000, AALP_AA6G160100, AALP_AA3G023900, AALP_AA1G194800, AALP_AA6G141700, AALP_AA5G087400, AALP_AA3G035300, AALP_AA1G026900, AALP_AA8G205500, AALP_AA5G212000, AALP_AA7G018100, AALP_AAs65482U000100, AALP_AA8G110700, AALP_AA8G248100, AALP_AA6G282000, AALP_AA1G285300, AALP_AA1G094800, AALP_AA2G089600, AALP_AA4G210600, AALP_AA7G037400, AALP_AA8G254700,
AALP_AA2G239800, AALP_AA7G076700, AALP_AA1G299700, AALP_AAs55143U000100, AALP_AA6G176500, AALP_AA2G104200, AALP_AAs63180U000200, AALP_AA5G142400, AALP_AA4G228700, AALP_AA8G343500, AALP_AA2G038500, AALP_AA4G001500, AALP_AA7G207300, AALP_AA5G125800, AALP_AA6G156300, AALP_AAs50104U000100, AALP_AAs74380U000100, AALP_AA8G161500, AALP_AA8G183800, AALP_AA4G216000, AALP_AA7G044300, AALP_AA3G278800, AALP_AA4G195200, AALP_AA1G244100, AALP_AA3G009200,
AALP_AA8G234900, AALP_AA5G252900, AALP_AA8G181200, AALP_AA1G145800, AALP_AA1G023600, AALP_AA8G017100, AALP_AA2G165800, AALP_AA7G144900, AALP_AA8G143200, AALP_AA4G025300, AALP_AA3G172400, AALP_AA1G044500, AALP_AA3G009300, AALP_AAs63960U000100, AALP_AA3G347000, AALP_AA5G095900, AALP_AA4G024500, AALP_AA8G035400, AALP_AAs75054U000200, AALP_AA4G091900, AALP_AA3G158500, AALP_AA8G068200, AALP_AA7G100500, AALP_AA2G129400, AALP_AA1G166400,
AALP_AAs68725U000200, AALP_AA1G125600, AALP_AA7G273100, AALP_AA8G305600, AALP_AA7G053200, AALP_AA6G139300, AALP_AA8G150400, AALP_AA8G333100, AALP_AAs53678U000100, AALP_AAs66709U000100, AALP_AA8G366200, TFL1, AALP_AA3G264700, AALP_AA8G231100, AALP_AA7G246100, AALP_AA8G312200, AALP_AA6G207200, AALP_AA6G251700, AALP_AA5G172900, AALP_AA2G180500, AALP_AA8G026900, AALP_AA2G130400, AALP_AA5G243800, AALP_AA3G081400, AALP_AAs40358U000100,
AALP_AA8G495800, AALP_AAs45543U000100, AALP_AA3G324400, AALP_AAs42393U000600, AALP_AA1G254800, AALP_AA3G034900, AALP_AA3G238800, AALP_AA1G065400, AALP_AA3G332200, AALP_AA8G199400, AALP_AA3G128400, AALP_AA3G304700, AALP_AA3G166500, AALP_AA2G124600, AALP_AA7G091100, AALP_AA2G232800, AALP_AA3G295900, AALP_AA5G131000, AALP_AA3G098200, AALP_AA6G222800, AALP_AA4G160900, AALP_AA7G199100, AALP_AA8G326400, AALP_AAs56493U000100, AALP_AA4G164400,
AALP_AA1G116100, AALP_AA1G180000, AALP_AA2G039900, AALP_AA3G312400, AALP_AA1G188600, AALP_AA7G092400, AALP_AA1G231200, AALP_AA2G150200, AALP_AAs67063U000300, AALP_AA4G182600, AALP_AA8G014900, AALP_AA3G227500, AALP_AA3G375500, AALP_AA2G148200, AALP_AA3G176700, AALP_AA6G340500, AALP_AA6G358500, AALP_AA3G010900, AALP_AA2G244800, AALP_AA6G242800, AALP_AA3G048700, AALP_AA3G229500, AALP_AA4G234400, AALP_AA1G041500, AALP_AA3G252700,
AALP_AA1G205400, AALP_AA4G215800, AALP_AA8G425000, AALP_AA6G170800, AALP_AA3G051000, AALP_AA6G128700, AALP_AA3G371600, AALP_AAs64770U000100, AALP_AA8G280900, AALP_AA8G246800, AALP_AA8G116600, AALP_AA2G005100, AALP_AA6G027700, AALP_AA8G473400, AALP_AA4G014000, AALP_AAs75002U000100, AALP_AA3G202800, AALP_AA8G339200, AALP_AA7G146400, AALP_AA6G281900, AALP_AA3G326600, AALP_AA2G086300, AALP_AA2G244700, AALP_AA5G212100, AALP_AA3G344100,
AALP_AA3G158600, AALP_AA3G213900, AALP_AA7G141300, AALP_AA1G030900, AALP_AA8G499100, AALP_AA4G271600, AALP_AA5G099300, AALP_AA6G214400, AALP_AA8G467800, AALP_AA3G274400, AALP_AA1G175100, AALP_AA8G503500, AALP_AA2G060300, AALP_AAs47157U000500, AALP_AAs69805U000100, AALP_AAs61898U000200, AALP_AA6G196500, AALP_AA2G033600, AALP_AA5G080800, AALP_AA8G348400, AALP_AA4G271700, AALP_AA3G266700, AALP_AA1G244800, AALP_AA3G023400, AALP_AA1G142200,
AALP_AA8G282800, AALP_AA1G271700, AALP_AA5G087300, AALP_AAs41929U000200, AALP_AA6G255600, AALP_AA2G062800, AALP_AA8G505600, AALP_AA8G188500, AALP_AA3G005300, AALP_AA2G047100, AALP_AA6G271900, AALP_AA8G335800, AALP_AA6G045300, AALP_AA5G112900, AALP_AA5G027300, AALP_AA3G226100, AALP_AA6G094800, AALP_AAs50665U000200, AALP_AA4G182700, AALP_AA1G128400, AALP_AA8G281000, AALP_AA5G169100, AALP_AAs41118U000100, AALP_AA7G083100, AALP_AA5G066000,
AALP_AA3G175100, AALP_AA2G078800, AALP_AA4G141400, AALP_AAs48356U000400, AALP_AA4G021500, AALP_AA3G273600, AALP_AAs61551U000400, AALP_AA3G213800, AALP_AA5G144500, AALP_AA1G158600, AALP_AA8G022600, AALP_AA8G068800, AALP_AA5G195900, AALP_AA5G256100, AALP_AA7G161600, AALP_AA8G423000, AALP_AA1G022500, AALP_AAs67532U001300, AALP_AA8G331800, AALP_AA3G332800, AALP_AA3G072600, AALP_AA4G245600, AALP_AA8G503400, AALP_AA3G344900, AALP_AA2G232500,
AALP_AA8G407700, AALP_AA4G079300, AALP_AA8G502600, AALP_AA6G143200, AALP_AAs65931U000100, AALP_AA3G326500, AALP_AA2G095500, AALP_AA3G083000, AALP_AAs73735U000400, AALP_AA8G336800, AALP_AA6G343000, AALP_AA1G231600, AALP_AA2G006600, AALP_AA8G301400, AALP_AA8G499200, AALP_AA7G178000, AALP_AA5G054600, AALP_AA3G371500, AALP_AA8G399800, AALP_AA6G217000, AALP_AA1G058900, AALP_AA3G012700, AALP_AA4G119100, AALP_AA8G301300, AALP_AA3G166000,
AALP_AA8G056600, AALP_AA2G257000, AALP_AA4G010700, AALP_AA8G514500, AALP_AA3G362200, AALP_AA1G191200, AALP_AA8G244100, AALP_AA1G045000, AALP_AAs39852U000200, AALP_AA1G108900, AALP_AA5G035500, AALP_AA6G232900, AALP_AA3G196100, AALP_AA4G136100, AALP_AA3G107700, AALP_AA5G002100, AALP_AA2G192400, AALP_AA8G006300, AALP_AA1G344400, AALP_AA5G105400, AALP_AA4G079200, AALP_AA5G038200, AALP_AA6G322800, AALP_AA1G211400, AALP_AA5G287800,
AALP_AA8G220600, AALP_AAs67063U000100, AALP_AA8G293600, AALP_AA4G182000, AALP_AAs48252U000300, AALP_AA5G208900, AALP_AA8G307100, AALP_AA4G011900, AALP_AA3G160100, AALP_AA8G176700, AALP_AAs61898U000100, AALP_AA4G194200, AALP_AA6G183300, AALP_AAs56901U000100, AALP_AA8G510900, AALP_AAs59170U000100, AALP_AA6G345600, AALP_AA8G490100, AALP_AA8G315000, AALP_AA1G347100, AALP_AA7G124000, AALP_AA3G005000, AALP_AAs66525U000100, AALP_AA8G208300, AALP_AA8G333000,
AALP_AA7G118200, AALP_AA8G139100, AALP_AA8G125700, AALP_AA8G329800, AALP_AA6G016000, AALP_AA3G021600, AALP_AA3G049700, AALP_AA5G244300, AALP_AA1G010400, AALP_AA8G483500, AALP_AA7G083000, AALP_AA2G134600, AALP_AA7G111600, AALP_AA8G051700, AALP_AA5G231500, AALP_AAs72314U000500, AALP_AA5G220700, AALP_AA7G231000, AALP_AA2G245900, AALP_AA3G158300, AALP_AA6G174900, AALP_AA3G360500, AALP_AA5G040200, AALP_AA2G230500
